MapMan bin: Nucleotide metabolism > purines > ribonucleotide (RN) anabolism > aminoimidazole RN synthase
Species: Medicago truncatula
Database: MapMan bin assignment (PLAZA 5.0)
Identifier: 6.1.1.5
Parent bin: Nucleotide metabolism > purines > ribonucleotide (RN) anabolism

Genes assigned to this bin (2):
- Medtr5g093890
- Medtr8g093860
